MapMan bin: RNA biosynthesis > RNA polymerase III-dependent transcription > TFIIIc transcription factor complex > component TFC7/Tau55
Species: Coffea canephora
Database: MapMan bin assignment (PLAZA 5.0)
Identifier: 15.4.4.5
Parent bin: RNA biosynthesis > RNA polymerase III-dependent transcription > TFIIIc transcription factor complex

Genes assigned to this bin (1):
- Cc04_g05330
